MapMan bin: Cell cycle organisation > cytokinesis > cell-plate formation > phragmoplastin (DRP1)
Species: Eucalyptus grandis
Database: MapMan bin assignment (PLAZA 5.0)
Identifier: 13.4.2.6
Parent bin: Cell cycle organisation > cytokinesis > cell-plate formation

Genes assigned to this bin (5):
LOC104441326, LOC104453657, LOC104443586, LOC104443998, LOC104443361
